Fructose and mannose metabolism - Bifidobacterium lemurum
KEGG pathway blem00051
Organism: Bifidobacterium lemurum (Prokaryotes > Bacteria > Actinomycetota > Bifidobacterium)
Genes are placed on KEGG's reference pathway by orthology. The organism may not use every step.
Class: Metabolism > Carbohydrate metabolism

Reactions
D-Fructose => D-Fructose 6-phosphate. ATP + D-Fructose <=> ADP + D-Fructose 6-phosphate (R00760, EC 2.7.1.4). Catalysed by fructokinase: BL8807_10590, BL8807_00225.
D-Fructose 1,6-bisphosphate <=> D-Glyceraldehyde 3-phosphate. D-Fructose 1,6-bisphosphate <=> Glycerone phosphate + D-Glyceraldehyde 3-phosphate (R01068, EC 4.1.2.13). Catalysed by fructose-bisphosphate aldolase, class II: fbaA (BL8807_04600).
D-Glyceraldehyde 3-phosphate <=> Glycerone phosphate (R01015, EC 5.3.1.1). Catalysed by triosephosphate isomerase (TIM): BL8807_09765.
D-Fructose 1-phosphate <=> Glycerone phosphate + D-Glyceraldehyde (R02568, EC 4.1.2.13). Catalysed by fructose-bisphosphate aldolase, class II: fbaA.
alpha-D-Glucose <=> D-Fructose (R00878, EC 5.3.1.5). Catalysed by xylose isomerase: xylA (BL8807_01545).
D-Allulose 6-phosphate <=> D-Fructose 6-phosphate (R09031, EC 5.1.3.-). Catalysed by D-allulose-6-phosphate 3-epimerase: BL8807_10605.
